Propanoate metabolism in Acidothermus cellulolyticus 11B 11B ATCC 43068
Subsystem of EMBL GEMs Acidothermus cellulolyticus 11B 11B ATCC 43068, a genome-scale metabolic model of Acidothermus cellulolyticus 11B 11B ATCC 43068. It holds 3 reactions and 6 genes.
The model file names no subsystems; reactions are grouped by the subsystem or pathway that their identifiers have in BiGG, VMH, KEGG or MetaCyc, so a group may be only a fragment of its pathway.

1. Acetyl-CoA synthase (propionate) (ACS2), EC 6.2.1.17
   ATP + Coenzyme A + Propionate (n-C3:0) -> AMP + Propanoyl-CoA + Diphosphate  (cytosol)
   Genes: WP_011719903.1 or WP_011720819.1

2. Propionyl-CoA carboxylase (PPCOAC), EC 6.4.1.3
   ATP + Bicarbonate + Propanoyl-CoA -> ADP + H+ + (S)-Methylmalonyl-CoA + Phosphate  (cytosol)
   Genes: WP_011719240.1 or (WP_011719384.1 and WP_011719710.1)

3. (S)-Methylmalonate semialdehyde:NAD+ oxidoreductase (CoA-propanoylating) (MMTSAO), EC 1.2.1.27
   Coenzyme A + Nicotinamide adenine dinucleotide + (S)-Methylmalonate semialdehyde -> CO2 + Nicotinamide adenine dinucleotide - reduced + Propanoyl-CoA  (cytosol)
   Genes: WP_011720634.1